A KEGG organism pathway
Organism: Oceanisphaera profunda (Prokaryotes > Bacteria > other Gammaproteobacteria > Oceanisphaera)
Derived from the reference map by orthology, which does not show that the pathway is active here.

Reactions
* 1-Acyl-sn-glycerol 3-phosphate => Phosphatidate. Phosphatidate + CoA <=> 1-Acyl-sn-glycerol 3-phosphate + Acyl-CoA (R02241, EC 2.3.1.51). Catalysed by 1-acyl-sn-glycerol-3-phosphate acyltransferase: CBP31_09875.
* Glycerol => sn-Glycerol 3-phosphate. ATP + Glycerol <=> ADP + sn-Glycerol 3-phosphate (R00847, EC 2.7.1.30). Catalysed by glycerol kinase: CBP31_14910.
* Acyl phosphate + sn-Glycerol 3-phosphate => 1-Acyl-sn-glycerol 3-phosphate. Acyl phosphate + sn-Glycerol 3-phosphate <=> 1-Acyl-sn-glycerol 3-phosphate + Orthophosphate (R12241, EC 2.3.1.275). Catalysed by acyl phosphate:glycerol-3-phosphate acyltransferase: CBP31_05175.
* 1,2-Diacyl-sn-glycerol => Phosphatidate. ATP + 1,2-Diacyl-sn-glycerol <=> ADP + Phosphatidate (R02240, EC 2.7.1.107). Catalysed by diacylglycerol kinase (ATP): CBP31_02355.
* D-Glycerate => 2-Phospho-D-glycerate. D-Glycerate + ATP <=> 2-Phospho-D-glycerate + ADP (R08572, EC 2.7.1.165). Catalysed by glycerate 2-kinase: CBP31_00210.
* Acyl-[acyl-carrier protein] => Acyl phosphate. Acyl-[acyl-carrier protein] + Orthophosphate <=> Acyl phosphate + Acyl-carrier protein (R12240, EC 2.3.1.274). Catalysed by phosphate acyltransferase: CBP31_15165.

The pathway described above: Glycerolipid metabolism - Oceanisphaera profunda
KEGG pathway opf00561
Class: Metabolism > Lipid metabolism
